Organism: Arabidopsis thaliana

Receptors in cell-cell communication lists:
AT1G24140: listed by PlantPhoneDB; from STRING
AT1G59970: listed by PlantPhoneDB; from STRING
AT2G45040: listed by PlantPhoneDB; from STRING
AT4G16640: listed by PlantPhoneDB; from STRING
MMP: listed by PlantPhoneDB; from STRING

Ligand: GUS2